Path2Models BMID000000142843: Peptidoglycan biosynthesis
Organism: Burkholderia multivorans (strain ATCC 17616 / 249)
15 reactions and 25 genes.
The model assigns no subsystems; reactions are grouped by the KEGG pathway of their KEGG reaction, so a group may be only a fragment of its pathway. Arrows are two-way because the pipeline did not curate directions.

1. UDP-N-acetylmuramoyl-L-alanyl-D-glutamyl-meso-2,6-diaminoheptanedioate:D-alanyl-D-alanine ligase(ADP-forming) (MNXR5251_i), EC 6.3.2.10, 6.3.2.15
   H(+) + UDP-N-acetylmuramoyl-L-alanyl-D-glutamyl-6-carboxy-L-lysyl-D-alanyl-D-alanine + ADP + phosphate <=> UDP-N-acetylmuramoyl-L-alanyl-D-gamma-glutamyl-meso-2,6-diaminoheptanedioate(4-) + ATP + D-alanyl-D-alanine  (intracellular)
   Genes: BMULJ_00398 or MetaCyc_GIYO_398_MONOMER

2. D-alanine:D-alanine ligase (ADP-forming) (MNXR614_i), EC 6.3.2.4
   H(+) + D-alanyl-D-alanine + ADP + phosphate <=> 2 D-alanine zwitterion + ATP  (intracellular)
   Genes: BMULJ_00404 or MetaCyc_GIYO_404_MONOMER

3. UDP-N-acetylmuramoyl-L-alanyl-D-glutamyl-L-lysine:alanyl-D-alanine ligase (ADP-forming) (MNXR56012_i), EC 6.3.2.10
   H(+) + ADP + UDP-N-acetyl-alpha-D-muramoyl-L-alanyl-gamma-D-glutamyl-L-lysyl-D-alanyl-D-alanine + phosphate <=> ATP + D-alanyl-D-alanine + UDP-N-acetylmuramoyl-L-alanyl-D-gamma-glutamyl-L-lysine(3-)  (intracellular)
   Genes: BMULJ_00398

4. UDP-N-acetylmuramoyl-L-alanyl-D-glutamate:(L)-meso-2,6-diaminoheptanedioate gamma-ligase (ADP-forming) (MNXR5186_i), EC 6.3.2.13
   H(+) + UDP-N-acetylmuramoyl-L-alanyl-D-gamma-glutamyl-meso-2,6-diaminoheptanedioate(4-) + ADP + phosphate <=> ATP + meso-2,6-diaminopimelic acid dizwitterion + UDP-N-acetylmuramoyl-L-alanyl-D-glutamate(4-)  (intracellular)
   Genes: BMULJ_00397 or MetaCyc_GIYO_397_MONOMER

5. UDP-N-acetylmuramoyl-L-alanine:D-glutamate ligase(ADP-forming) (MNXR5205_i), EC 6.3.2.9
   H(+) + ADP + phosphate + UDP-N-acetylmuramoyl-L-alanyl-D-glutamate(4-) <=> UDP-N-acetylmuramoyl-L-alaninate(3-) + ATP + D-glutamate  (intracellular)
   Genes: BMULJ_00400 or MetaCyc_GIYO_400_MONOMER

6. UDP-N-acetylmuramate:L-alanine ligase (ADP-forming) (MNXR55986_i), EC 6.3.2.8
   H(+) + UDP-N-acetylmuramoyl-L-alaninate(3-) + ADP + phosphate <=> ATP + L-alanine zwitterion + UDP-N-acetyl-alpha-D-muramate  (intracellular)
   Genes: BMULJ_00403 or MetaCyc_GIYO_403_MONOMER

7. UDP-N-acetylmuramate:NADP+ oxidoreductase (MNXR56251_i), EC 1.1.1.158
   H(+) + NADH(2-) + UDP-N-acetyl-3-O-(1-carboxylatovinyl)-alpha-D-glucosamine <=> UDP-N-acetyl-alpha-D-muramate + NAD(+)  (intracellular)
   Genes: BMULJ_02518

8. UDP-N-acetylmuramate:NADP+ oxidoreductase (MNXR55988_i), EC 1.1.1.158
   H(+) + UDP-N-acetyl-3-O-(1-carboxylatovinyl)-alpha-D-glucosamine + NADPH <=> NADP(+) + UDP-N-acetyl-alpha-D-muramate  (intracellular)
   Genes: BMULJ_02518 or MetaCyc_GIYO_2516_MONOMER

9. undecaprenyl-diphosphate phosphohydrolase (MNXR56541_i), EC 3.6.1.27
   H2O + Undecaprenyl diphosphate <=> H(+) + ditrans,octacis-undecaprenyl phosphate + phosphate  (intracellular)
   Genes: BMULJ_00762 or BMULJ_01253 or MetaCyc_GIYO_1253_MONOMER

10. UDPMurAc(oyl-L-Ala-D-gamma-Glu-L-Lys-D-Ala-D-Ala):undecaprenyl-phosphate phospho-N-acetylmuramoyl-pentapeptide-transferase (MNXR59903_i), EC 2.7.8.13
   undecaprenyldiphosphonato-N-acetylmuramoyl-L-alanyl-D-gamma-glutamyl-L-lysyl-D-alanyl-D-alanine + UMP(2-) <=> UDP-N-acetyl-alpha-D-muramoyl-L-alanyl-gamma-D-glutamyl-L-lysyl-D-alanyl-D-alanine + ditrans,octacis-undecaprenyl phosphate  (intracellular)
   Genes: BMULJ_00399

11. UDP-N-acetylmuramoyl-L-alanyl-gamma-D-glutamyl-meso-2,6-diaminopimeloyl-D-alanyl-D-alanine:undecaprenyl-phosphate phospho-N-acetylmuramoyl-pentapeptide-transferase (MNXR36199_i), EC 2.7.8.13
   UDP-N-acetylmuramoyl-L-alanyl-D-glutamyl-6-carboxy-L-lysyl-D-alanyl-D-alanine + ditrans,octacis-undecaprenyl phosphate <=> N-acetylmuramoyl-L-alanyl-D-glutamyl-meso-2,6-diaminopimelyl-D-alanyl-D-alanine-diphosphoundecaprenol + UMP(2-)  (intracellular)
   Genes: BMULJ_00399 or MetaCyc_GIYO_731_MONOMER or MetaCyc_GIYO_399_MONOMER

12. UDP-N-acetyl-D-glucosamine:undecaprenyl-diphospho-N-acetylmuramoyl-L-alanyl-gamma-D-glutamyl-meso-2,6-diaminopimeloyl-D-alanyl-D-alanine 4-beta-N-acetylglucosaminlytransferase (MNXR55985_i), EC 2.4.1.227
   H(+) + N-acetylmuramoyl-L-alanyl-D-glutamyl-meso-2,6-diaminopimelyl-D-alanyl-D-alanine-diphosphoundecaprenyl-N-acetylglucosamine + UDP <=> N-acetylmuramoyl-L-alanyl-D-glutamyl-meso-2,6-diaminopimelyl-D-alanyl-D-alanine-diphosphoundecaprenol + UDP-N-acetyl-alpha-D-glucosamine(2-)  (intracellular)
   Genes: BMULJ_00402 or MetaCyc_GIYO_402_MONOMER

13. Phosphoenolpyruvate:UDP-N-acetyl-D-glucosamine 1-carboxyvinyl-transferase (MNXR55980_i), EC 2.5.1.7
   UDP-N-acetyl-alpha-D-glucosamine(2-) + phosphoenolpyruvate <=> UDP-N-acetyl-3-O-(1-carboxylatovinyl)-alpha-D-glucosamine + phosphate  (intracellular)
   Genes: BMULJ_02928 or BMULJ_04277 or MetaCyc_GIYO_4274_MONOMER or MetaCyc_GIYO_2926_MONOMER

14. UDP-N-acetyl-D-glucosamine:N-acetyl-alpha-D-muramyl(oyl-L-Ala-gamma-D-Glu-L-Lys-D-Ala-D-Ala)-diphosphoundecaprenol 4-beta-N-acetylglucosaminlytransferase (MNXR55984_i), EC 2.4.1.227
   H(+) + undecaprenyldiphosphonato-N-acetyl-(N-acetylglucosaminyl)muramoyl-L-alanyl-gamma-D-glutamyl-L-lysyl-D-alanyl-D-alanine + UDP <=> undecaprenyldiphosphonato-N-acetylmuramoyl-L-alanyl-D-gamma-glutamyl-L-lysyl-D-alanyl-D-alanine + UDP-N-acetyl-alpha-D-glucosamine(2-)  (intracellular)
   Genes: BMULJ_00402 or MetaCyc_GIYO_402_MONOMER

15. ATP:undecaprenol phosphotransferase (MNXR33795_i), EC 2.7.1.66
   H(+) + ADP + ditrans,octacis-undecaprenyl phosphate <=> ATP + di-trans,poly-cis-undecaprenol  (intracellular)
   Genes: MetaCyc_GIYO_762_MONOMER

Genes: BMULJ_00398, MetaCyc_GIYO_398_MONOMER, BMULJ_00397, MetaCyc_GIYO_397_MONOMER, BMULJ_00403, MetaCyc_GIYO_403_MONOMER, BMULJ_00400, MetaCyc_GIYO_400_MONOMER, BMULJ_00404, MetaCyc_GIYO_404_MONOMER, BMULJ_02928, BMULJ_04277, MetaCyc_GIYO_4274_MONOMER, MetaCyc_GIYO_2926_MONOMER, BMULJ_02518, MetaCyc_GIYO_2516_MONOMER, BMULJ_00762, BMULJ_01253, MetaCyc_GIYO_1253_MONOMER, BMULJ_00402, MetaCyc_GIYO_402_MONOMER, BMULJ_00399, MetaCyc_GIYO_731_MONOMER, MetaCyc_GIYO_399_MONOMER, MetaCyc_GIYO_762_MONOMER